Molybdopterin biosynthesis in Ectothiorhodospira BSL-9

Genome GCF_001632845.1 (Gammaproteobacteria); 12 of 12 orthologous groups present.

- ModA, ABC-type molybdate transport system, periplasmic component (COG0725): ECTOBSL9_RS09685 (WP_063464864.1, 255 aa)
- ModB, ABC-type molybdate transport system, permease component (COG4149): ECTOBSL9_RS09690 (WP_063464865.1, 229 aa)
- ModC, ABC-type molybdate transport system, ATPase component (COG4148): ECTOBSL9_RS09695 (WP_063464866.1, 355 aa)
- MoaA, GTP 3',8-cyclase MoaA (COG2896; EC 4.1.99.22): ECTOBSL9_RS14465 (WP_063465637.1, 334 aa)
  GTP + AH2 + S-adenosyl-L-methionine = (8S)-3',8-cyclo-7,8-dihydroguanosine 5'-triphosphate + 5'-deoxyadenosine + L-methionine + A + H(+)
- MoaC, Molybdenum cofactor biosynthesis enzyme MoaC (COG0315; EC 4.6.1.17): ECTOBSL9_RS07100 (WP_063464477.1, 158 aa)
  (8S)-3',8-cyclo-7,8-dihydroguanosine 5'-triphosphate = cyclic pyranopterin phosphate + diphosphate
- MoaE, Molybdopterin synthase catalytic subunit MoaE (COG0314; EC 2.8.1.12): ECTOBSL9_RS07090 (WP_063464476.1, 152 aa)
  2 [molybdopterin-synthase sulfur-carrier protein]-C-terminal-Gly-aminoethanethioate + cyclic pyranopterin phosphate + H2O = molybdopterin + 2 [molybdopterin-synthase sulfur-carrier protein]-C-terminal Gly-Gly + 2 H(+)
- MoaD, Molybdopterin synthase sulfur carrier subunit MoaD (COG1977; EC 2.8.1.12): ECTOBSL9_RS07095 (WP_063466059.1, 77 aa)
  2 [molybdopterin-synthase sulfur-carrier protein]-C-terminal-Gly-aminoethanethioate + cyclic pyranopterin phosphate + H2O = molybdopterin + 2 [molybdopterin-synthase sulfur-carrier protein]-C-terminal Gly-Gly + 2 H(+)
- MobA, Molybdopterin-guanine dinucleotide biosynthesis protein A (COG0746; EC 2.7.7.77): ECTOBSL9_RS14460 (WP_063465636.1, 221 aa)
  Mo-molybdopterin + GTP + H(+) = Mo-molybdopterin guanine dinucleotide + diphosphate
- MobB, Molybdopterin-guanine dinucleotide biosynthesis adapter protein (COG1763): ECTOBSL9_RS14195 (WP_063465595.1, 186 aa)
- ThiF, Molybdopterin biosynthesis adenylyltransferase (COG0476; EC 2.7.7.80): ECTOBSL9_RS06410 (WP_063464369.1, 246 aa)
  [molybdopterin-synthase sulfur-carrier protein]-C-terminal Gly-Gly + ATP + H(+) = [molybdopterin-synthase sulfur-carrier protein]-C-terminal Gly-Gly-AMP + diphosphate
- MoeA, Molybdopterin Mo-transferase (COG0303; EC 2.10.1.1): ECTOBSL9_RS14470 (WP_063466234.1, 424 aa)
  adenylyl-molybdopterin + molybdate = Mo-molybdopterin + AMP + H(+)
- MoaB, Molybdopterin adenylyltransferase MoaB/MogA (COG0521; EC 2.7.7.75): ECTOBSL9_RS15060 (WP_240481007.1, 199 aa)
  molybdopterin + ATP + H(+) = adenylyl-molybdopterin + diphosphate
